Fatty acid biosynthesis in Stutzerimonas stutzeri ATCC 17588 = LMG 11199

Class: Lipid metabolism. Proteins placed by automatic annotation (unreviewed entries).

Member: enoyl-[acyl-carrier-protein] reductase (NADH) (EC 1.3.1.9). Genes: fabI (PSTAB_2147, A0A4P1S9G1)
  a 2,3-saturated acyl-[ACP] + NAD(+) = a (2E)-enoyl-[ACP] + NADH + H(+) [RHEA:10240]
Member: 3-hydroxyacyl-[acyl-carrier-protein] dehydratase (EC 4.2.1.59); trans-2-decenoyl-[acyl-carrier-protein] isomerase (EC 5.3.3.14). Genes: fabA (PSTAB_1790, F8H8P8)
  a (3R)-hydroxyacyl-[ACP] = a (2E)-enoyl-[ACP] + H2O [RHEA:13097]
  (3R)-hydroxydecanoyl-[ACP] = (2E)-decenoyl-[ACP] + H2O [RHEA:41860]
  (2E)-decenoyl-[ACP] = (3Z)-decenoyl-[ACP] [RHEA:23568]
Member: 3-oxoacyl-[acyl-carrier-protein] reductase (EC 1.1.1.100). Genes: fabG (PSTAB_2603, A0A4P1SAN2)
  a (3R)-hydroxyacyl-[ACP] + NADP(+) = a 3-oxoacyl-[ACP] + NADPH + H(+) [RHEA:17397]
Member: beta-ketoacyl-[acyl-carrier-protein] synthase I (EC 2.3.1.41). Genes: fabB (PSTAB_1789, F8H8P7)
  a fatty acyl-[ACP] + malonyl-[ACP] + H(+) = a 3-oxoacyl-[ACP] + holo-[ACP] + CO2 [RHEA:22836]
  (3Z)-decenoyl-[ACP] + malonyl-[ACP] + H(+) = 3-oxo-(5Z)-dodecenoyl-[ACP] + holo-[ACP] + CO2 [RHEA:54940]
Member: beta-ketoacyl-[acyl-carrier-protein] synthase I (EC 2.3.1.41); beta-ketoacyl-[acyl-carrier-protein] synthase II (EC 2.3.1.179). Genes: fabF (PSTAB_2601, F8H3T3)
  a fatty acyl-[ACP] + malonyl-[ACP] + H(+) = a 3-oxoacyl-[ACP] + holo-[ACP] + CO2 [RHEA:22836]
  (9Z)-hexadecenoyl-[ACP] + malonyl-[ACP] + H(+) = 3-oxo-(11Z)-octadecenoyl-[ACP] + holo-[ACP] + CO2 [RHEA:55040]
Other members. Genes: accB (PSTAB_3319, A0A4P1S952), acpP (PSTAB_2602, A0A4P1S9R8)
